A KEGG organism pathway
Organism: Vibrio gigantis (Prokaryotes > Bacteria > other Gammaproteobacteria > Vibrio)
Genes are placed on KEGG's reference pathway by orthology. The organism may not use every step.
Only part of this genome's gene assignments is listed here.

## Interactions and regulation (reference wiring, genes placed by orthology)
* Key: -> activation, -| inhibition, => induced expression, =| repressed expression, --- binding, -+- dissociation, ..> indirect effect, -/- lost interaction, ... state change.
* ptsI -> fruB (phosphorylation)
* fruB -> fruA/MID13_22435 [fruAb]/MID13_22460 [fruB] (phosphorylation)
* D-Glucose is linked to the complex of crr + ptsG (relation type not given)
* The complex of crr + ptsG is linked to D-Glucose 6-phosphate (relation type not given)
* pfkB is linked to beta-D-Fructose 1,6-bisphosphate (relation type not given)
* N-Acetyl-D-glucosamine is linked to nagE (relation type not given)
* nagE is linked to N-Acetyl-D-glucosamine 6-phosphate (relation type not given)
* Maltose/D-Glucose is linked to crr (relation type not given)
* crr is linked to Maltose 6'-phosphate/D-Glucose 6-phosphate (relation type not given)
* Arbutin/Salicin/Cellobiose is linked to crr (relation type not given)
* crr is linked to Arbutin 6-phosphate/Salicin 6-phosphate/6-Phospho-beta-D-glucosyl-(1,4)-D-glucose (relation type not given)
* alpha,alpha-Trehalose is linked to the complex of treB + crr (relation type not given)
* The complex of treB + crr is linked to alpha,alpha'-Trehalose 6-phosphate (relation type not given)
* N-Acetylmuramate is linked to crr (relation type not given)
* crr is linked to N-Acetylmuramic acid 6-phosphate (relation type not given)
* Mannitol is linked to MID13_23290 [mtlA] (relation type not given)
* MID13_23290 [mtlA] is linked to D-Mannitol 1-phosphate (relation type not given)
* Ascorbate is linked to the complex of MID13_21570 [ulaC] + MID13_21560 [ulaB] (relation type not given)
* The complex of MID13_21570 [ulaC] + MID13_21560 [ulaB] is linked to L-Ascorbate 6-phosphate (relation type not given)

## Genes
* pfkB (MID13_18095): 1-phosphofructokinase [K00882; EC 2.7.1.56]
* MID13_22460: PTS sugar transporter subunit IIA [K02768; EC 2.7.1.202]
* MID13_22435: fructose PTS transporter subunit IIB [K02769; EC 2.7.1.202]
* fruA (MID13_18090): PTS fructose transporter subunit IIBC [K02770; EC 2.7.1.202]
* crr (MID13_11530): sugar PTS system EIIA component [K02777; EC 2.7.1.-]
* ptsG (MID13_10440): PTS glucose transporter subunit IIBC [K02779; EC 2.7.1.199]
* MID13_23290: PTS mannitol transporter subunit IICBA [K02800; EC 2.7.1.197]
* nagE (MID13_04470): N-acetylglucosamine-specific PTS transporter subunit IIBC [K02804; EC 2.7.1.193]
* nagE (MID13_11355): N-acetylglucosamine-specific PTS transporter subunit IIBC [K02804; EC 2.7.1.193]
* nagE (MID13_23435): N-acetylglucosamine-specific PTS transporter subunit IIBC [K02804; EC 2.7.1.193]
* treB (MID13_11950): PTS trehalose transporter subunit IIBC [K02819; EC 2.7.1.201]
* MID13_21570: PTS sugar transporter subunit IIA [K02821; EC 2.7.1.194]
* MID13_21560: PTS sugar transporter subunit IIB [K02822; EC 2.7.1.194]
* ptsI (MID13_11525): phosphoenolpyruvate-protein phosphotransferase PtsI [K08483; EC 2.7.3.9]
* ptsP (MID13_02610): phosphoenolpyruvate--protein phosphotransferase [K08484; EC 2.7.3.9]
* fruB (MID13_18100): fused PTS fructose transporter subunit IIA/HPr protein [K11183; EC 2.7.1.202]

This pathway is Phosphotransferase system (PTS) - Vibrio gigantis.
KEGG pathway vgi02060
Class: Environmental Information Processing > Membrane transport
